One subsystem of 1229621.4 (emmamglass/ProbioticsAndWomensHealth), a genome-scale metabolic model of Anaerostipes rhamnosivorans: 12 reactions and 20 genes.
The model file names no subsystems; reactions are grouped by the subsystem or pathway that their identifiers have in BiGG, VMH, KEGG or MetaCyc, so a group may be only a fragment of its pathway.
Identifiers like vir:X953_14260 are KEGG genes, often of other species, which seem to stand in for this genome's matching genes.

1. 5-amino-6-(5-phosphoribitylamino)uracil phosphatase, EC 3.1.3.-, 3.1.3.104
   5-Amino-6--5-phosphoribitylaminouracil + H2O → 4--1-D-Ribitylamino-5-aminouracil + Phosphate  (cytosol)
   Genes: vir:X953_14260 or bmd:BMD_1929 or bsr:I33_1245 or prd:F7984_04765 or apak:AP3564_10015 or vhl:BME96_15615 or sje:AAV35_009285 or gwc:GWCH70_0719 or mgly:NCTC10194_00455 or bmet:BMMGA3_09445 or bacq:DOE78_13135 or erm:EYR00_04730 or bco:Bcell_4192

2. 5-amino-6-(D-ribitylamino)uracil butanedionetransferase, EC 2.5.1.78
   3-4-dihydroxy-2-butanone4-phosphate + 4--1-D-Ribitylamino-5-aminouracil → 6-7-Dimethyl-8--1-D-ribityllumazine + 2 H2O + Phosphate + H+  (cytosol)
   Genes: arf:AR1Y2_0786

3. 6,7-Dimethyl-8-(1-D-ribityl)lumazine:6,7-dimethyl-8-(1-D-ribityl), EC 2.5.1.9
   H+ + 2 6-7-Dimethyl-8--1-D-ribityllumazine → Riboflavin + 4--1-D-Ribitylamino-5-aminouracil  (cytosol)
   Genes: arf:AR1Y2_0784

4. ATP:riboflavin 5'-phosphotransferase, EC 2.7.1.26
   ATP + Riboflavin ⇌ ADP + FMN  (cytosol)
   Genes: arf:AR1Y2_1787 or sbr:SY1_23010

5. ATP:FMN adenylyltransferase, EC 2.7.7.2
   ATP + FMN → PPi + FAD  (cytosol)
   Genes: arf:AR1Y2_1787 or sbr:SY1_23010

6. Fmn Hydrolase, EC 3.1.3.-, 3.1.3.102, 3.1.3.2
   H2O + FMN → Phosphate + H+ + Riboflavin  (cytosol)
   Genes: erm:EYR00_04730

7. 5-Amino-6-(5-Phosphoribitylamino)Uracil:Nadp+ 1'-Oxidoreductase, EC 1.1.1.193
   NADP + 5-Amino-6--5-phosphoribitylaminouracil ⇌ NADPH + H+ + 5-Amino-6--5-phosphoribosylaminouracil  (cytosol)
   Genes: arf:AR1Y2_0783

8. 3,4-Dihydroxy-2-butanone 4-phosphate synthase, EC 4.1.99.12
   D-Ribulose5-phosphate → Formate + H+ + 3-4-dihydroxy-2-butanone4-phosphate  (cytosol)
   Genes: arf:AR1Y2_0785

9. GTP 7,8-8,9-dihydrolase (diphosphate-forming), EC 3.5.4.25
   3 H2O + GTP → PPi + Formate + 3 H+ + 2,5-Diamino-6-(5'-phosphoribosylamino)-4-pyrimidineone  (cytosol)
   Genes: arf:AR1Y2_0785

10. 2,5-Diamino-6-hydroxy-4-(5-phosphoribosylamino)-pyrimidine 2-aminohydrolase, EC 3.5.4.26
   2,5-Diamino-6-(5'-phosphoribosylamino)-4-pyrimidineone + H2O + H+ → 5-Amino-6--5-phosphoribosylaminouracil + NH3  (cytosol)
   Genes: arf:AR1Y2_0783

11. 2,5-Diamino-6-(5-Phospho-D-Ribitylamino)Pyrimidin-4(3H)-One:Nad+ 1'-Oxidoreductase, EC 1.1.1.302
   NADH + H+ + 2,5-Diamino-6-(5'-phosphoribosylamino)-4-pyrimidineone ⇌ 2,5-diamino-6-ribitylamino-4(3H)-pyrimidinone 5'-phosphate + NAD  (cytosol)
   Genes: fai:FAD_1195

12. 2,5-Diamino-6-(5-Phospho-D-Ribitylamino)Pyrimidin-4(3H)-One:Nadp+ 1'-Oxidoreductase, EC 1.1.1.302
   NADPH + H+ + 2,5-Diamino-6-(5'-phosphoribosylamino)-4-pyrimidineone ⇌ NADP + 2,5-diamino-6-ribitylamino-4(3H)-pyrimidinone 5'-phosphate  (cytosol)
   Genes: fai:FAD_1195

Subsystem: Riboflavin metabolism